# Chromatin organisation > nucleosome remodeling > ISWI chromatin remodeling complexes > ISWI-CDD complex > component DDW

Organism: Glycine max
Source: MapMan bin assignment (MapMan store resource 533)

Genes assigned to this bin (3):
- LOC100801902 (DDT domain-containing protein DDB_G0282237)
- LOC100789956 (DDT domain-containing protein DDB_G0282237)
- LOC100784607 (DDT domain-containing protein DDB_G0282237)

Identifier: 12.4.2.4.2
Parent bin: Chromatin organisation > nucleosome remodeling > ISWI chromatin remodeling complexes > ISWI-CDD complex
